# Thiamine metabolism - Enterococcus cecorum
KEGG pathway ecec00730
Organism: Enterococcus cecorum (Prokaryotes > Bacteria > Bacilli > Enterococcus)
Genes are placed on KEGG's reference pathway by orthology. The organism may not use every step.
Class: Metabolism > Metabolism of cofactors and vitamins

## Reactions
  Adenylyl-[sulfur-carrier protein] => Thiocarboxy-[sulfur-carrier protein]. [Enzyme]-S-sulfanylcysteine + Adenylyl-[sulfur-carrier protein] + Reduced acceptor <=> AMP + Thiocarboxy-[sulfur-carrier protein] + [Enzyme]-cysteine + Acceptor (R07461, EC 2.8.1.4). Catalysed by tRNA uracil 4-sulfurtransferase: thiI (NCTC12421_00705).
  Thiamin monophosphate => Thiamine. Thiamin monophosphate + H2O <=> Thiamine + Orthophosphate (R02135, EC 3.1.3.100). Catalysed by ribosome biogenesis GTPase / thiamine phosphate phosphatase: rsgA (NCTC12421_02431).
  Thiamine => Thiamin diphosphate. ATP + Thiamine <=> AMP + Thiamin diphosphate (R00619, EC 2.7.6.2). Catalysed by thiamine pyrophosphokinase: thiN (NCTC12421_02429).
  Thiamin diphosphate => Thiamin monophosphate. Thiamin diphosphate + H2O <=> Thiamin monophosphate + Orthophosphate (R00615, EC 3.6.1.-). Catalysed by ribosome biogenesis GTPase / thiamine phosphate phosphatase: rsgA.
  Thiamin diphosphate => Thiamin triphosphate. Thiamin diphosphate + ADP <=> Thiamin triphosphate + AMP (R11319, EC 2.7.4.3). Catalysed by adenylate kinase: adk (NCTC12421_00272).
  D-Glyceraldehyde 3-phosphate + Pyruvate => 1-Deoxy-D-xylulose 5-phosphate. Pyruvate + D-Glyceraldehyde 3-phosphate <=> 1-Deoxy-D-xylulose 5-phosphate + CO2 (R05636, EC 2.2.1.7). Catalysed by 1-deoxy-D-xylulose-5-phosphate synthase: dxs (NCTC12421_02251).
  [Enzyme]-cysteine + L-Cysteine => [Enzyme]-S-sulfanylcysteine. [Enzyme]-cysteine + L-Cysteine <=> [Enzyme]-S-sulfanylcysteine + L-Alanine (R07460, EC 2.8.1.7). Catalysed by cysteine desulfurase: iscS_1 (NCTC12421_00704), iscS_2 (NCTC12421_01919).
